L-cysteine biosynthesis in Nitrobacter hamburgensis X14

Class: Amino-acid biosynthesis. Proteins placed by automatic annotation (unreviewed entries).

Sub-pathway: L-cysteine from L-serine
Step 1 of 2: serine O-acetyltransferase (EC 2.3.1.30). Genes: Nham_2579 (Q1QK86)
  L-serine + acetyl-CoA = O-acetyl-L-serine + CoA [RHEA:24560]
Step 2 of 2: cysteine synthase (EC 2.5.1.47). Genes: Nham_1773 (Q1QMG0)
  O-acetyl-L-serine + hydrogen sulfide = L-cysteine + acetate [RHEA:14829]
